Phosphatidylinositol phosphate biosynthesis in Nocardia colli

Class: Phospholipid metabolism. Proteins placed by automatic annotation (unreviewed entries).

Member. Genes: F3087_33150 (A0A5N0E5W2)
  1,2-di-(9Z-octadecenoyl)-sn-glycero-3-cytidine-5'-diphosphate + 1D-myo-inositol 3-phosphate = 1,2-di-(9Z-octadecenoyl)-sn-glycero-3-phospho-(1D-myo-inositol-3-phosphate) + CMP + H(+) [RHEA:61216]
  a CDP-1,2-diacyl-sn-glycerol + 1D-myo-inositol 3-phosphate = a 1,2-diacyl-sn-glycero-3-phospho-(1D-myo-inositol-3-phosphate) + CMP + H(+) [RHEA:60504]
